Organism: Fusarium globosum. Proteins placed by automatic annotation (unreviewed entries).

Member: ribonucleoside-diphosphate reductase (EC 1.17.4.1). Genes: FGLOB1_11615 (A0A8H5XSE4)
  a 2'-deoxyribonucleoside 5'-diphosphate + [thioredoxin]-disulfide + H2O = a ribonucleoside 5'-diphosphate + [thioredoxin]-dithiol [RHEA:23252]

Pathway: DNA replication (genetic information processing) in Fusarium globosum.
